MapMan bin: Cell cycle organisation > organellar DNA replication > DNA gyrase complex > subunit A
Species: Zea mays
Database: MapMan bin assignment (PLAZA 5.0)
Identifier: 13.5.3.1
Parent bin: Cell cycle organisation > organellar DNA replication > DNA gyrase complex

Genes assigned to this bin (1):
- LOC103625778 (probable DNA gyrase subunit A, chloroplastic/mitochondrial)
